Carbohydrate-active enzymes of one genome, by CAZy family (locus or protein name [GenBank protein]).
Glycoside Hydrolases (GH) in 19 proteins; GlycosylTransferases (GT) in 26 proteins; Carbohydrate Esterases (CE) in 5 proteins; Carbohydrate-Binding Modules (CBM) in 3 proteins

GH3
  NCTC8639_01702 (NagA) [SQH03204.1]
GH13
  NCTC8639_01460 (MalL) [SQH02969.1]
  NCTC8639_00596 (GlgE) [SQH02131.1]
  NCTC8639_01425 (AmY) [SQH02934.1]
GH15
  NCTC8639_01610 [SQH03115.1]
GH18
  NCTC8639_01748 (CpP) [SQH03249.1]
GH25
  NCTC8639_01424 (AcM) [SQH02933.1]
GH32
  NCTC8639_00669 (ScrB) [SQH02203.1]
GH33
  NCTC8639_01079 (NanH) [SQH02603.1]
GH76
  NCTC8639_01783 [SQH03284.1]
GH77
  NCTC8639_02143 (MalQ) [SQH03628.1]
GH183
  NCTC8639_01281 [SQH02797.1]
GHnc
  NCTC8639_00782 (RpfB) [SQH02312.1]
  NCTC8639_00747 (LpqU) [SQH02279.1]
  NCTC8639_00872 (RpfA) [SQH02401.1]
  NCTC8639_00853 [SQH02382.1]
GT2
  NCTC8639_01368 (Glft1_1) [SQH02877.1]
  NCTC8639_00958 (WbbL) [SQH02482.1]
  NCTC8639_00419 (Ppm1) [SQH01963.1]
  NCTC8639_01675 (Glft1_2) [SQH03177.1]
GT4
  NCTC8639_01696 (Pimb_2) [SQH03198.1]
  NCTC8639_01173 (Pimb_1) [SQH02692.1]
  NCTC8639_00667 (GlgA) [SQH02201.1]
  NCTC8639_00255 (PimA) [SQH01800.1]
  NCTC8639_00006 (Pimb2) [SQH01562.1]
  NCTC8639_01218 (MshA) [SQH02737.1]
GT20
  NCTC8639_01898 (OtsA) [SQH03399.1]
GT28
  NCTC8639_00030 (MurG) [SQH01585.1]
GT35
  NCTC8639_00078 (GlgP) [SQH01632.1]
GT39
  NCTC8639_00788 [SQH02318.1]
GT51
  NCTC8639_01275 (Pbpb_2) [SQH02792.1]
  NCTC8639_01604 (Pbp1A) [SQH03109.1]
GT53
  NCTC8639_01377 (EmbB) [SQH02886.1]
GT81
  NCTC8639_00673 (ArnC) [SQH02207.1]
GT85
  NCTC8639_01376 (AftA) [SQH02885.1]
GT87
  NCTC8639_01829 (PimE) [SQH03330.1]
  NCTC8639_01638 [SQH03140.1]
GT89
  NCTC8639_01678 (AftB) [SQH03180.1]
GT119
  NCTC8639_00029 (Ftsw_1) [SQH01584.1]
  NCTC8639_01476 (Ftsw_2) [SQH02984.1]
GTnc
  NCTC8639_00238 (AftC) [SQH01790.1]
  NCTC8639_01302 [SQH02818.1]
CE1
  NCTC8639_01679 (CmtB) [SQH03181.1]
  NCTC8639_01681 (CmtC) [SQH03183.1]
CE9
  NCTC8639_01577 (Naga1) [SQH03082.1]
CE14
  NCTC8639_00686 (MshB) [SQH02220.1]
  NCTC8639_00735 (McA) [SQH02268.1]
CBM48+GH13
  NCTC8639_00757 (PulA) [SQH02288.1]
  NCTC8639_00597 (GlgB) [SQH02132.1]
  NCTC8639_00058 (Glgx_2) [SQH01612.1]

Name of this entry: Corynebacterium ulcerans NCTC8639.